Organism: Brassica napus
Source: MapMan bin assignment (PLAZA 5.0)

Genes assigned to this bin (15):
A03p19950, A03p37110, A04p27670, A05p09670, A05p17140, A05p37810, A09p45670, A10p30290, C03p23380, C03p44970, C04p12010, C05p56440, C06p16410, C08p27870, C09p70700

MapMan bin: Protein biosynthesis > ribosome biogenesis > small ribosomal subunit (SSU) > SSU proteome > component RPS14
Identifier: 17.1.3.1.15
Parent bin: Protein biosynthesis > ribosome biogenesis > small ribosomal subunit (SSU) > SSU proteome
